L-proline degradation into L-glutamate in Aurantiacibacter gangjinensis

Class: Amino-acid degradation. Proteins placed by automatic annotation (unreviewed entries).

Sub-pathway: L-glutamate from L-proline
Step 2 of 2: L-glutamate gamma-semialdehyde dehydrogenase (EC 1.2.1.88); proline dehydrogenase (EC 1.5.5.2). Genes: putA (AAW01_11290, A0A0G9MMP1)
  L-glutamate 5-semialdehyde + NAD(+) + H2O = L-glutamate + NADH + 2 H(+) [RHEA:30235]
  L-proline + a quinone = (S)-1-pyrroline-5-carboxylate + a quinol + H(+) [RHEA:23784]
